# Inositol phosphate metabolism - Torulaspora globosa
KEGG pathway tgb00562
Organism: Torulaspora globosa (Eukaryotes > Fungi > Ascomycetes > Saccharomycetes)
The steps and any description are KEGG's general ones. This genome's genes are matched to them by orthology.
Class: Metabolism > Carbohydrate metabolism

Inositol phosphate metabolism, PI=> PIP2 => Ins(1,4,5)P3 => Ins(1,3,4,5)P4 (module M00130, partly present):
1) 1-Phosphatidyl-D-myo-inositol => 1-Phosphatidyl-1D-myo-inositol 4-phosphate. ATP + 1-Phosphatidyl-D-myo-inositol <=> ADP + 1-Phosphatidyl-1D-myo-inositol 4-phosphate (R03361, EC 2.7.1.67). Catalysed by phosphatidylinositol 4-kinase A: HG536_0E05670; phosphatidylinositol 4-kinase B: HG536_0B01040.
2) 1-Phosphatidyl-1D-myo-inositol 4-phosphate => 1-Phosphatidyl-D-myo-inositol 4,5-bisphosphate. ATP + 1-Phosphatidyl-1D-myo-inositol 4-phosphate <=> ADP + 1-Phosphatidyl-D-myo-inositol 4,5-bisphosphate (R03469, EC 2.7.1.68). Catalysed by 1-phosphatidylinositol-4-phosphate 5-kinase: HG536_0C00370.
3) 1-Phosphatidyl-D-myo-inositol 4,5-bisphosphate => D-myo-Inositol 1,4,5-trisphosphate. 1-Phosphatidyl-D-myo-inositol 4,5-bisphosphate + H2O <=> D-myo-Inositol 1,4,5-trisphosphate + 1,2-Diacyl-sn-glycerol (R03435, EC 3.1.4.11). Catalysed by phosphatidylinositol phospholipase C, delta: HG536_0H04770.
4) D-myo-Inositol 1,4,5-trisphosphate => 1D-myo-Inositol 1,3,4,5-tetrakisphosphate. Reaction R03433. No gene is listed for this step.

Further reactions:
* 1D-myo-Inositol 3-phosphate => myo-Inositol. 1D-myo-Inositol 3-phosphate + H2O <=> myo-Inositol + Orthophosphate (R01187, EC 3.1.3.25). Catalysed by myo-inositol-1(or 4)-monophosphatase: HG536_0E03520, HG536_0H00520.
* 1D-myo-Inositol 1,3,4,6-tetrakisphosphate => 1D-myo-Inositol 1,3,4,5,6-pentakisphosphate. ATP + 1D-myo-Inositol 1,3,4,6-tetrakisphosphate <=> ADP + 1D-myo-Inositol 1,3,4,5,6-pentakisphosphate (R03478, EC 2.7.1.140). Catalysed by inositol-polyphosphate multikinase: HG536_0C00840.
* 1D-myo-Inositol 1,3,4,5,6-pentakisphosphate => Phytic acid. Phytic acid + ADP <=> 1D-myo-Inositol 1,3,4,5,6-pentakisphosphate + ATP (R05202, EC 2.7.1.158). Catalysed by inositol-pentakisphosphate 2-kinase: HG536_0E02980.
* 1-Phosphatidyl-D-myo-inositol => Inositol 1-phosphate. 1-Phosphatidyl-D-myo-inositol + H2O <=> Inositol 1-phosphate + 1,2-Diacyl-sn-glycerol (R03332, EC 3.1.4.11). Catalysed by phosphatidylinositol phospholipase C, delta: HG536_0H04770.
* Inositol 1-phosphate => myo-Inositol. Inositol 1-phosphate + H2O <=> myo-Inositol + Orthophosphate (R01185, EC 3.1.3.25). Catalysed by myo-inositol-1(or 4)-monophosphatase: HG536_0E03520, HG536_0H00520.
* Glycerone phosphate => D-Glyceraldehyde 3-phosphate. D-Glyceraldehyde 3-phosphate <=> Glycerone phosphate (R01015, EC 5.3.1.1). Catalysed by triosephosphate isomerase (TIM): HG536_0C03560.
* myo-Inositol => D-Glucuronate. myo-Inositol + Oxygen <=> D-Glucuronate + H2O (R01184, EC 1.13.99.1). Catalysed by inositol oxygenase: HG536_0D04660.
* myo-Inositol => 1-Phosphatidyl-D-myo-inositol. CDP-diacylglycerol + myo-Inositol <=> CMP + 1-Phosphatidyl-D-myo-inositol (R01802, EC 2.7.8.11). Catalysed by CDP-diacylglycerol--inositol 3-phosphatidyltransferase: HG536_0G01600.
* 1-Phosphatidyl-D-myo-inositol => 1-Phosphatidyl-1D-myo-inositol 3-phosphate. ATP + 1-Phosphatidyl-D-myo-inositol <=> ADP + 1-Phosphatidyl-1D-myo-inositol 3-phosphate (R03362, EC 2.7.1.137). Catalysed by phosphatidylinositol 3-kinase: HG536_0C00540.
* 1-Phosphatidyl-1D-myo-inositol 3-phosphate => 1-Phosphatidyl-D-myo-inositol. 1-Phosphatidyl-1D-myo-inositol 3-phosphate + H2O <=> 1-Phosphatidyl-D-myo-inositol + Orthophosphate (R03363, EC 3.1.3.67). Catalysed by phosphatidylinositol-3,4,5-trisphosphate 3-phosphatase and dual-specificity protein phosphatase PTEN: HG536_0D03030.
* Phosphatidylinositol-3,4,5-trisphosphate => 1-Phosphatidyl-D-myo-inositol 4,5-bisphosphate. Phosphatidylinositol-3,4,5-trisphosphate + H2O <=> 1-Phosphatidyl-D-myo-inositol 4,5-bisphosphate + Orthophosphate (R04513, EC 3.1.3.67). Catalysed by phosphatidylinositol-3,4,5-trisphosphate 3-phosphatase and dual-specificity protein phosphatase PTEN: HG536_0D03030.
* 1-Phosphatidyl-D-myo-inositol 4,5-bisphosphate => 1-Phosphatidyl-1D-myo-inositol 4-phosphate. 1-Phosphatidyl-D-myo-inositol 4,5-bisphosphate + H2O <=> 1-Phosphatidyl-1D-myo-inositol 4-phosphate + Orthophosphate (R04404, EC 3.1.3.36). Catalysed by synaptojanin: HG536_0D03340, HG536_0F03160.
* 1-Phosphatidyl-1D-myo-inositol 3-phosphate => 1-Phosphatidyl-1D-myo-inositol 3,5-bisphosphate. ATP + 1-Phosphatidyl-1D-myo-inositol 3-phosphate <=> ADP + 1-Phosphatidyl-1D-myo-inositol 3,5-bisphosphate (R05802, EC 2.7.1.150). Catalysed by 1-phosphatidylinositol-3-phosphate 5-kinase: HG536_0F02440.
* 1-Phosphatidyl-1D-myo-inositol 3,5-bisphosphate => 1-Phosphatidyl-1D-myo-inositol 5-phosphate. 1-Phosphatidyl-1D-myo-inositol 3,5-bisphosphate + H2O <=> 1-Phosphatidyl-1D-myo-inositol 5-phosphate + Orthophosphate (R10928, EC 3.1.3.95). Catalysed by myotubularin-related protein 6/7/8: HG536_0B03660.
* Phosphatidylinositol-3,4,5-trisphosphate => 1-Phosphatidyl-1D-myo-inositol 3,4-bisphosphate. Phosphatidylinositol-3,4,5-trisphosphate + H2O <=> 1-Phosphatidyl-1D-myo-inositol 3,4-bisphosphate + Orthophosphate (R09827, EC 3.1.3.36). Catalysed by synaptojanin: HG536_0D03340, HG536_0F03160.
* 1-Phosphatidyl-1D-myo-inositol 3,5-bisphosphate => 1-Phosphatidyl-1D-myo-inositol 3-phosphate. 1-Phosphatidyl-1D-myo-inositol 3,5-bisphosphate + H2O <=> 1-Phosphatidyl-1D-myo-inositol 3-phosphate + Orthophosphate (R12124, EC 3.1.3.-). Catalysed by phosphatidylinositol 3,5-bisphosphate 5-phosphatase: HG536_0E00340.
* 1-Phosphatidyl-1D-myo-inositol 4-phosphate => 1-Phosphatidyl-D-myo-inositol. 1-Phosphatidyl-1D-myo-inositol 4-phosphate + H2O <=> 1-Phosphatidyl-D-myo-inositol + Orthophosphate (R11680, EC 3.1.3.-). Catalysed by phosphatidylinositol 4-phosphatase: HG536_0G04780.
* myo-Inositol 4-phosphate => myo-Inositol. myo-Inositol 4-phosphate + H2O <=> myo-Inositol + Orthophosphate (R01186, EC 3.1.3.25). Catalysed by myo-inositol-1(or 4)-monophosphatase: HG536_0E03520, HG536_0H00520.
* D-myo-Inositol 1,4,5-trisphosphate => 1D-myo-Inositol 1,4,5,6-tetrakisphosphate. ATP + D-myo-Inositol 1,4,5-trisphosphate <=> ADP + 1D-myo-Inositol 1,4,5,6-tetrakisphosphate (R05800, EC 2.7.1.151). Catalysed by inositol-polyphosphate multikinase: HG536_0C00840.
* 1D-myo-Inositol 1,4,5,6-tetrakisphosphate => 1D-myo-Inositol 1,3,4,5,6-pentakisphosphate. ATP + 1D-myo-Inositol 1,4,5,6-tetrakisphosphate <=> ADP + 1D-myo-Inositol 1,3,4,5,6-pentakisphosphate (R05801, EC 2.7.1.151). Catalysed by inositol-polyphosphate multikinase: HG536_0C00840.
* Phytic acid => 1-Diphosinositol pentakisphosphate. ATP + Phytic acid <=> ADP + 1-Diphosinositol pentakisphosphate (R05799, EC 2.7.4.24). Catalysed by inositol-hexakisphosphate/diphosphoinositol-pentakisphosphate 1-kinase: HG536_0E01970.
* 1-Diphosinositol pentakisphosphate => 1D-myo-Inositol 1,5-bis(diphosphate) 2,3,4,6-tetrakisphosphate. ATP + 1-Diphosinositol pentakisphosphate <=> ADP + 1D-myo-Inositol 1,5-bis(diphosphate) 2,3,4,6-tetrakisphosphate (R10548, EC 2.7.4.21). Catalysed by inositol-hexakisphosphate 5-kinase: HG536_0G03390.
* Phytic acid => 5-PP-InsP5. ATP + Phytic acid <=> ADP + 5-PP-InsP5 (R09087, EC 2.7.4.21). Catalysed by inositol-hexakisphosphate 5-kinase: HG536_0G03390.
* 5-PP-InsP5 => 1D-myo-Inositol 1,5-bis(diphosphate) 2,3,4,6-tetrakisphosphate. ATP + 5-PP-InsP5 <=> ADP + 1D-myo-Inositol 1,5-bis(diphosphate) 2,3,4,6-tetrakisphosphate (R08964, EC 2.7.4.24). Catalysed by inositol-hexakisphosphate/diphosphoinositol-pentakisphosphate 1-kinase: HG536_0E01970.
* D-Glucose 6-phosphate <=> 1D-myo-Inositol 3-phosphate (R07324, EC 5.5.1.4). Catalysed by myo-inositol-1-phosphate synthase: HG536_0B03620.
